A KEGG organism pathway
Organism: Burkholderia aenigmatica (Prokaryotes > Bacteria > Betaproteobacteria > Burkholderia)
Genes are placed on KEGG's reference pathway by orthology. The organism may not use every step.

## Reaction sequence 1
Step 1: Pyruvate + Thiamin diphosphate => 2-(alpha-Hydroxyethyl)thiamine diphosphate. Pyruvate + Thiamin diphosphate <=> 2-(alpha-Hydroxyethyl)thiamine diphosphate + CO2 (R00014, EC 1.2.4.1). Catalysed by pyruvate dehydrogenase E1 component: aceE (L3V59_12230), aceE (L3V59_23945).
Step 2: 2-(alpha-Hydroxyethyl)thiamine diphosphate + Enzyme N6-(lipoyl)lysine <=> [Dihydrolipoyllysine-residue acetyltransferase] S-acetyldihydrolipoyllysine + Thiamin diphosphate (R03270, EC 1.2.4.1). Catalysed by pyruvate dehydrogenase E1 component: aceE.
Step 3: [Dihydrolipoyllysine-residue acetyltransferase] S-acetyldihydrolipoyllysine <=> Acetyl-CoA + Enzyme N6-(dihydrolipoyl)lysine. Acetyl-CoA + Enzyme N6-(dihydrolipoyl)lysine <=> CoA + [Dihydrolipoyllysine-residue acetyltransferase] S-acetyldihydrolipoyllysine (R02569, EC 2.3.1.12). Catalysed by pyruvate dehydrogenase E2 component (dihydrolipoyllysine-residue acetyltransferase): L3V59_10420, aceF (L3V59_12225).
- Alternative to steps 1-3: Pyruvate => Acetyl-CoA. Pyruvate + CoA + NAD+ <=> Acetyl-CoA + CO2 + NADH + H+ (R00209, EC 1.2.1.104). Catalysed by pyruvate dehydrogenase E1 component: aceE; dihydrolipoyl dehydrogenase: lpdA (L3V59_06680), lpdA (L3V59_08205), lpdA (L3V59_12220); pyruvate dehydrogenase E2 component (dihydrolipoyllysine-residue acetyltransferase): L3V59_10420, aceF.
Step 4: Enzyme N6-(dihydrolipoyl)lysine <=> Enzyme N6-(lipoyl)lysine. Enzyme N6-(dihydrolipoyl)lysine + NAD+ <=> Enzyme N6-(lipoyl)lysine + NADH + H+ (R07618, EC 1.8.1.4). Catalysed by dihydrolipoyl dehydrogenase: lpdA.

## Reaction sequence 2
Step 1: Acetyl-CoA <=> Acetyl phosphate. Acetyl-CoA + Orthophosphate <=> CoA + Acetyl phosphate (R00230, EC 2.3.1.8). Catalysed by phosphate acetyltransferase: L3V59_32135, L3V59_44105, pta (L3V59_18730).
Step 2: Acetyl phosphate <=> Acetate. ATP + Acetate <=> ADP + Acetyl phosphate (R00315, EC 2.7.2.1). Catalysed by acetate kinase: L3V59_32140, L3V59_41555, L3V59_44055, L3V59_44110.

## Further reactions
- (S)-Malate <=> Pyruvate + CO2. (S)-Malate + NADP+ <=> Pyruvate + CO2 + NADPH + H+ (R00216, EC 1.1.1.40). Catalysed by malate dehydrogenase (oxaloacetate-decarboxylating)(NADP+): L3V59_31980, L3V59_01250, L3V59_02965.
- Oxaloacetate <=> (S)-Malate. (S)-Malate + NAD+ <=> Oxaloacetate + NADH + H+ (R00342, EC 1.1.1.37). Catalysed by malate dehydrogenase: L3V59_34625.
- Pyruvate <=> Phosphoenolpyruvate. ATP + Pyruvate + H2O <=> AMP + Phosphoenolpyruvate + Orthophosphate (R00199, EC 2.7.9.2). Catalysed by pyruvate, water dikinase: ppsA (L3V59_11450).
- Phosphoenolpyruvate => Pyruvate. ATP + Pyruvate <=> ADP + Phosphoenolpyruvate (R00200, EC 2.7.1.40). Catalysed by pyruvate kinase: pyk (L3V59_15090).
- Acetyl phosphate => Acetate. Acetyl phosphate + H2O <=> Acetate + Orthophosphate (R00317, EC 3.6.1.7). Catalysed by acylphosphatase: L3V59_28685.
- Acetate <=> Acetyl adenylate. ATP + Acetate <=> Diphosphate + Acetyl adenylate (R00316, EC 6.2.1.1). Catalysed by acetyl-CoA synthetase: L3V59_37810, L3V59_38060, L3V59_07060, acs (L3V59_12605), L3V59_25325, acs (L3V59_26540).
- Acetyl adenylate <=> Acetyl-CoA. Acetyl adenylate + CoA <=> AMP + Acetyl-CoA (R00236, EC 6.2.1.1). Catalysed by acetyl-CoA synthetase: L3V59_37810, L3V59_38060, L3V59_07060, acs, L3V59_25325.
- Acetyl-CoA => Acetoacetyl-CoA. 2 Acetyl-CoA <=> CoA + Acetoacetyl-CoA (R00238, EC 2.3.1.9). Catalysed by acetyl-CoA C-acetyltransferase: L3V59_36395, L3V59_37560, L3V59_38050, L3V59_10180, L3V59_10870, L3V59_15880, L3V59_19870, L3V59_20825, L3V59_21810, L3V59_21840.
- Acetyl-CoA => (S)-Malate. (S)-Malate + CoA <=> Acetyl-CoA + H2O + Glyoxylate (R00472, EC 2.3.3.9). Catalysed by malate synthase: aceB (L3V59_11695), L3V59_29200.
- Pyruvate => Acetate. Pyruvate + Ubiquinone + H2O <=> Acetate + Ubiquinol + CO2 (R03145, EC 1.2.5.1). Catalysed by pyruvate dehydrogenase (quinone): poxB (L3V59_30850).
- Acetate <=> Acetyl-CoA. Succinyl-CoA + Acetate <=> Acetyl-CoA + Succinate (R10343, EC 2.8.3.18). Catalysed by succinyl-CoA:acetate CoA-transferase: L3V59_19260.
- Acetyl-CoA => Malonyl-CoA. ATP + Acetyl-CoA + HCO3- <=> ADP + Orthophosphate + Malonyl-CoA (R00742, EC 6.4.1.2). Catalysed by acetyl-CoA carboxylase, biotin carboxylase subunit: accC (L3V59_02835); acetyl-CoA carboxylase carboxyl transferase subunit alpha: L3V59_11890; acetyl-CoA carboxylase carboxyl transferase subunit beta: accD (L3V59_34790); acetyl-CoA carboxylase biotin carboxyl carrier protein: accB (L3V59_02840).
- Acetyl-CoA => alpha-Isopropylmalate. alpha-Isopropylmalate + CoA <=> Acetyl-CoA + 3-Methyl-2-oxobutanoic acid + H2O (R01213, EC 2.3.3.13). Catalysed by 2-isopropylmalate synthase: leuA (L3V59_30515), L3V59_13240, leuA (L3V59_16170).
- (R)-Lactate => Pyruvate. (R)-Lactate + 2 Ferricytochrome c <=> Pyruvate + 2 Ferrocytochrome c + 2 H+ (R00197, EC 1.1.2.4). Catalysed by D-lactate dehydrogenase (cytochrome): L3V59_03535.
- (R)-Lactate <=> Pyruvate. (R)-Lactate + NAD+ <=> Pyruvate + NADH + H+ (R00704, EC 1.1.1.28). Catalysed by D-lactate dehydrogenase: L3V59_04035.
- Phosphoenolpyruvate => Pyruvate. Nucleoside triphosphate + Pyruvate <=> NDP + Phosphoenolpyruvate (R02320, EC 2.7.1.40). Catalysed by pyruvate kinase: pyk.
- Oxaloacetate <=> Phosphoenolpyruvate. GTP + Oxaloacetate <=> GDP + Phosphoenolpyruvate + CO2 (R00431, EC 4.1.1.32). Catalysed by phosphoenolpyruvate carboxykinase (GTP): L3V59_21520.
- Oxaloacetate <=> Phosphoenolpyruvate. ITP + Oxaloacetate <=> IDP + Phosphoenolpyruvate + CO2 (R00726, EC 4.1.1.32). Catalysed by phosphoenolpyruvate carboxykinase (GTP): L3V59_21520.
- (S)-Malate <=> Fumarate. (S)-Malate <=> Fumarate + H2O (R01082, EC 4.2.1.2). Catalysed by fumarate hydratase, class I: L3V59_12620; fumarate hydratase, class II: fumC (L3V59_05420).
- (S)-Malate <=> Oxaloacetate. (S)-Malate + FAD <=> Oxaloacetate + FADH2 (R01257, EC 1.1.5.4). Catalysed by malate dehydrogenase (quinone): mqo (L3V59_30450).
- Ethanol <=> Acetaldehyde. Ethanol + NADP+ <=> Acetaldehyde + NADPH + H+ (R00746, EC 1.1.1.2). Catalysed by alcohol dehydrogenase (NADP+): L3V59_17680.
- Acetaldehyde <=> Acetyl-CoA. Acetaldehyde + CoA + NAD+ <=> Acetyl-CoA + NADH + H+ (R00228, EC 1.2.1.10). Catalysed by acetaldehyde dehydrogenase: L3V59_37690, L3V59_23080, L3V59_23180; acetaldehyde/propanal dehydrogenase: L3V59_30400, L3V59_21745.
- Acetaldehyde <=> Acetate. Acetaldehyde + NAD+ + H2O <=> Acetate + NADH + H+ (R00710, EC 1.2.1.3). Catalysed by aldehyde dehydrogenase (NAD+): L3V59_38740, L3V59_39195, L3V59_09940, L3V59_14025, L3V59_37475.
- Acetaldehyde <=> Acetate. Acetaldehyde + NADP+ + H2O <=> Acetate + NADPH + H+ (R00711, EC 1.2.1.-). Catalysed by aldehyde dehydrogenase: L3V59_00710.
- Ethanol <=> Acetaldehyde. Ethanol + NAD+ <=> Acetaldehyde + NADH + H+ (R00754, EC 1.1.1.1). Catalysed by alcohol dehydrogenase: L3V59_31480; S-(hydroxymethyl)glutathione dehydrogenase / alcohol dehydrogenase: L3V59_05800, L3V59_14970; alcohol dehydrogenase, propanol-preferring: L3V59_41585, adhP (L3V59_21450).
- (R)-S-Lactoylglutathione => (R)-Lactate. (R)-S-Lactoylglutathione + H2O <=> Glutathione + (R)-Lactate (R01736, EC 3.1.2.6). Catalysed by hydroxyacylglutathione hydrolase: L3V59_01055, gloB (L3V59_06905).
- (R)-Lactaldehyde <=> Methylglyoxal. (R)-Lactaldehyde + NAD+ <=> Methylglyoxal + NADH + H+ (R02527, EC 1.1.1.79). Catalysed by glyoxylate/hydroxypyruvate reductase: L3V59_32570, L3V59_16930.
- Methylglyoxal => Pyruvate. Methylglyoxal + NAD+ + H2O <=> Pyruvate + NADH + H+ (R00203, EC 1.2.1.22). Catalysed by lactaldehyde dehydrogenase / glycolaldehyde dehydrogenase: aldA (L3V59_30965).
- (S)-Lactaldehyde => (S)-Lactate. (S)-Lactaldehyde + NAD+ + H2O <=> (S)-Lactate + NADH + H+ (R01446, EC 1.2.1.22). Catalysed by lactaldehyde dehydrogenase / glycolaldehyde dehydrogenase: aldA.
- Methylglyoxal => (R)-Lactate. (R)-Lactate <=> Methylglyoxal + H2O (R09796, EC 4.2.1.130). Catalysed by D-lactate dehydratase / protein deglycase: hchA (L3V59_30015).
- (R)-S-Lactoylglutathione <=> Methylglyoxal. (R)-S-Lactoylglutathione <=> Glutathione + Methylglyoxal (R02530, EC 4.4.1.5). Catalysed by lactoylglutathione lyase: gloA (L3V59_15545).
- Ethanol <=> Acetaldehyde. Ethanol + 2 Ferricytochrome c <=> 2 Ferrocytochrome c + Acetaldehyde + 2 H+ (R05198, EC 1.1.2.8). Catalysed by alcohol dehydrogenase (cytochrome c): L3V59_26520.
- Ethanol => Acetaldehyde. Ethanol + Ubiquinone <=> Acetaldehyde + Ubiquinol (R09479, EC 1.1.5.5). Catalysed by alcohol dehydrogenase (quinone), cytochrome c subunit: L3V59_19915, L3V59_20910.

## Other genes on the map
- L3V59_05495: D-glycerate dehydrogenase [K00090; EC 1.1.1.79, 1.1.1.81, 1.1.1.215]
- L3V59_09800: bifunctional glyoxylate/hydroxypyruvate reductase B [K00090; EC 1.1.1.79, 1.1.1.81, 1.1.1.215]

## Compounds on the reference map, across all species
Pyruvate; Acetyl-CoA; Acetate; Oxaloacetate; Succinate; Formate; Thiamin diphosphate; Phosphoenolpyruvate; Malonyl-CoA; Acetaldehyde; Fumarate; (S)-Malate; (S)-Lactate; Acetyl phosphate; (R)-Lactate; Acetoacetyl-CoA; (S)-Lactaldehyde; Ethanol; Methylglyoxal; (R)-Lactaldehyde; (R)-2-Hydroxybutane-1,2,4-tricarboxylate; (R)-2-Ethylmalate; alpha-Isopropylmalate; Acetylenedicarboxylate; (R)-S-Lactoylglutathione; 2-Hydroxyethylenedicarboxylate; 2-(alpha-Hydroxyethyl)thiamine diphosphate; Acetyl adenylate; 2-Propylmalate; Enzyme N6-(lipoyl)lysine; Enzyme N6-(dihydrolipoyl)lysine; [Dihydrolipoyllysine-residue acetyltransferase] S-acetyldihydrolipoyllysine

Name of this pathway: Pyruvate metabolism - Burkholderia aenigmatica
KEGG pathway baen00620
Class: Metabolism > Carbohydrate metabolism

## Modules complete in this genome
- Phosphate acetyltransferase-acetate kinase pathway, acetyl-CoA => acetate (M00579)
- Pyruvate oxidation, pyruvate => acetyl-CoA (M00307)

## Related pathways
- Glycolysis / Gluconeogenesis; Citrate cycle (TCA cycle); Fatty acid biosynthesis; Alanine, aspartate and glutamate metabolism; Glycine, serine and threonine metabolism; Valine, leucine and isoleucine biosynthesis; Lysine biosynthesis; Glyoxylate and dicarboxylate metabolism; Propanoate metabolism; Butanoate metabolism; Nicotinate and nicotinamide metabolism
